Protoporphyrin-IX biosynthesis in Nocardia gamkensis

Class: Porphyrin-containing compound metabolism. Proteins placed by automatic annotation (unreviewed entries).

Sub-pathway: 5-aminolevulinate from L-glutamyl-tRNA(Glu)
Step 1 of 2: glutamyl-tRNA reductase (EC 1.2.1.70). Genes: hemA (HGB38_12970, A0A7X6R395)
  (S)-4-amino-5-oxopentanoate + tRNA(Glu) + NADP(+) = L-glutamyl-tRNA(Glu) + NADPH + H(+) [RHEA:12344]
Step 2 of 2: glutamate-1-semialdehyde 2,1-aminomutase (EC 5.4.3.8). Genes: hemL (HGB38_32645, A0A7X6R700)
  (S)-4-amino-5-oxopentanoate = 5-aminolevulinate [RHEA:14265]

Sub-pathway: coproporphyrinogen-III from 5-aminolevulinate
Step 1 of 4: porphobilinogen synthase (EC 4.2.1.24). Genes: hemB (HGB38_32610, A0A7X6LAT3)
  2 5-aminolevulinate = porphobilinogen + 2 H2O + H(+) [RHEA:24064]
Step 4 of 4: uroporphyrinogen decarboxylase (EC 4.1.1.37). Genes: hemE (HGB38_33125, A0A7X6R6X2)
  uroporphyrinogen III + 4 H(+) = coproporphyrinogen III + 4 CO2 [RHEA:19865]
